Citrulline biosynthesis

Organism: Solanum lycopersicum
Source: Plant Reactome R-SLY-1119495; GO: L-citrulline biosynthetic process (GO:0019240)

Inferred computationally, by protein orthology, from the curated rice pathway; names of forms and residue numbers follow that pathway's proteins.

Parent pathway: Amino acid biosynthesis

Steps, following the curated links (steps without a link are placed after those that make their inputs):

1. arginase
L-Arg + H2O -> L-Orn + Urea
Compartment: cytosol
Catalyst: ARG1, arginase activity (EC 3.5.3.1)
Where:
  L-Arg = L-argininium(1+)
  L-Orn = L-ornithinium(1+)
Leads to: step 2, step 3
Leads on, in another pathway, to: ornithine carbamoyltransferase (in Proline biosynthesis V (from arginine)); ornithine aminotransferase (in Proline biosynthesis V (from arginine)); Conversion of L-Ornithine to L-citrulline (in Arginine biosynthesis)

2. ornithine aminotransferase (L-glutamate-5-semialdehyde to L-ornithine)
L-Glu + L-Glu5S -> L-Orn + 2OG
Compartment: cytosol
Where:
  L-Glu = L-glutamate(1-)
  L-Glu5S = L-glutamic 5-semialdehyde zwitterion
  2OG = 2-oxoglutarate(2-)
Follows, from another pathway: ornithine carbamoyltransferase (in Proline biosynthesis V (from arginine))

3. ornithine carbamoyltransferase (L-ornithine to L-citrulline)
L-Orn + CAP -> L-Cit + Pi
Compartment: cytosol
Where:
  CAP = carbamoyl phosphate(2-)
  L-Cit = L-citrulline zwitterion
Follows, from another pathway: Synthesis of L-Ornithine catalyzed by acetyltransferase (in Arginine biosynthesis); Synthesis of L-Ornithine catalyzed by deacetylase (in Arginine biosynthesis); ornithine aminotransferase (in Proline biosynthesis V (from arginine))

4. Glutaminase
L-Gln + H2O -> L-Glu + NH3
Compartment: cytosol
Catalyst: glutaminase, glutaminase activity (EC 3.5.1.2)
Where:
  L-Gln = L-glutamine zwitterion
  glutaminase = any of LOC101258052, LOC101259236

5. Proline dehydrogenase
FAD + L-Pro -> FADH2 + 1PYR-5COOH
Compartment: mitochondrial matrix
Catalyst: Homologues of Proline dehydrogenase, proline dehydrogenase activity (EC 1.5.5.2)
Where:
  L-Pro = L-proline zwitterion
  1PYR-5COOH = (S)-1-pyrroline-5-carboxylate
  Homologues of Proline dehydrogenase = any of LOC101268445, PDH
Leads on, in another pathway, to: 1-pyrroline-5-carboxylate dehydrogenase (in Proline degradation)

Genes (5): ARG1, LOC101258052, LOC101259236, LOC101268445, PDH